# 354651 targets

Organism: Arabidopsis lyrata
Source: PlantRegMap
Method: promoter scan with the factor's binding motif, no further support

Genes with the motif in their promoter (313):
493687, 471656, 483352, 343146, 472171, 906210, 943168, 936920, 909539, 322709, 925602, 485071, 323570, 936293, 473310, 486111, 905532, 924806, 482419, 337121, 487773, 471040, 913030, 905753, 496177,
490755, 356368, 926433, 906998, 479094, 906954, 943982, 490386, 931502, 934637, 489863, 318576, 949357, 913598, 325212, 472902, 473679, 947792, 483963, 313173, 932186, 947488, 480711, 935633, 327556,
352052, 939358, 477563, 314229, 942103, 485696, 949989, 949992, 922466, 315187, 480016, 359121, 917240, 920734, 899609, 341554, 940208, 921044, 887372, 899574, 914817, 321348, 919893, 490111, 493340,
940942, 497417, 313253, 897957, 488140, 471289, 497055, 931057, 317457, 935645, 925800, 490375, 929393, 923588, 472513, 905429, 353756, 473620, 333335, 941368, 949200, 897091, 906745, 337776, 331796,
927655, 899741, 495421, 891372, 493891, 948648, 484388, 487347, 479273, 944465, 475526, 485094, 935149, 343268, 321769, 496082, 485085, 484449, 471134, 923064, 315588, 472192, 470877, 476550, 474839,
935611, 490973, 487263, 483293, 495510, 946494, 937609, 912504, 491672, 470494, 487793, 479923, 311954, 471087, 349841, 480045, 327008, 490828, 900399, 949194, 907307, 917747, 892707, 478117, 943280,
497246, 902591, 935236, 315481, 930885, 483132, 483813, 897886, 311385, 471384, 923925, 487987, 482373, 920679, 478384, 942573, 908083, 474686, 930559, 332986, 939262, 912489, 925083, 945321, 496360,
946493, 906152, 477864, 480240, 919230, 489926, 477873, 479365, 944923, 477555, 482128, 320780, 944184, 481031, 950301, 472220, 474322, 351831, 901662, 931058, 486808, 917033, 913399, 945855, 942729,
472196, 898853, 932560, 476922, 471348, 330292, 318453, 492489, 471358, 482362, 893764, 903974, 934089, 933676, 937928, 324510, 916249, 924226, 477863, 932575, 330849, 904058, 480236, 473858, 492412,
895934, 943517, 495758, 916257, 475318, 313929, 924191, 488447, 479155, 471555, 896947, 952063, 893714, 900528, 951920, 476129, 896073, 935217, 906092, 904386, 359032, 478581, 937230, 479864, 483683,
937127, 495525, 490648, 490337, 911028, 949184, 950164, 947997, 490324, 922806, 483697, 474060, 913489, 906128, 326329, 926663, 492192, 316527, 494303, 926607, 495191, 952093, 495060, 920075, 491505,
942533, 908155, 470563, 489997, 477006, 905600, 912305, 927821, 890175, 479583, 951681, 934966, 933767, 922101, 916653, 327347, 331241, 940780, 490737, 471266, 497065, 900790, 890129, 925437, 490739,
935106, 913463, 494472, 470138, 487181, 908084, 344480, 921379, 481118, 902456, 471564, 471170, 937630
